Pathway: Glycerolipid metabolism - Leuconostoc gelidum JB7
KEGG pathway lge00561
Organism: Leuconostoc gelidum JB7 (Prokaryotes > Bacteria > Bacilli > Leuconostoc)
The steps and any description are KEGG's general ones. This genome's genes are matched to them by orthology.
Class: Metabolism > Lipid metabolism

## Reactions
* 1-Acyl-sn-glycerol 3-phosphate => Phosphatidate. Phosphatidate + CoA <=> 1-Acyl-sn-glycerol 3-phosphate + Acyl-CoA (R02241, EC 2.3.1.51). Catalysed by 1-acyl-sn-glycerol-3-phosphate acyltransferase: C269_04320.
* Acyl phosphate + sn-Glycerol 3-phosphate => 1-Acyl-sn-glycerol 3-phosphate. Acyl phosphate + sn-Glycerol 3-phosphate <=> 1-Acyl-sn-glycerol 3-phosphate + Orthophosphate (R12241, EC 2.3.1.275). Catalysed by acyl phosphate:glycerol-3-phosphate acyltransferase: C269_03830.
* 1,2-Diacyl-sn-glycerol => Phosphatidate. ATP + 1,2-Diacyl-sn-glycerol <=> ADP + Phosphatidate (R02240, EC 2.7.1.107). Catalysed by diacylglycerol kinase (ATP): C269_02560.
* Diglucosyldiacylglycerol => Glycerophosphoglycoglycerolipid. Phosphatidylglycerol + Diglucosyldiacylglycerol <=> 1,2-Diacyl-sn-glycerol + Glycerophosphoglycoglycerolipid (R05081, EC 2.7.8.20). Catalysed by lipoteichoic acid synthase: C269_07100, C269_08925.
* Digalactosyl-diacylglycerol => 1,2-Diacyl-3-beta-D-galactosyl-sn-glycerol. Digalactosyl-diacylglycerol + H2O <=> 1,2-Diacyl-3-beta-D-galactosyl-sn-glycerol + D-Galactose (R04470, EC 3.2.1.22). Catalysed by alpha-galactosidase: C269_07595.
* 1,2-Diacyl-sn-glycerol => 1,2-Diacyl-3-alpha-D-glucosyl-sn-glycerol. UDP-glucose + 1,2-Diacyl-sn-glycerol <=> UDP + 1,2-Diacyl-3-alpha-D-glucosyl-sn-glycerol (R10850, EC 2.4.1.337). Catalysed by 1,2-diacylglycerol 3-alpha-glucosyltransferase: C269_07120.
* 1,2-Diacyl-3-alpha-D-glucosyl-sn-glycerol => alpha-Kojibiosyldiacylglycerol. UDP-glucose + 1,2-Diacyl-3-alpha-D-glucosyl-sn-glycerol <=> UDP + alpha-Kojibiosyldiacylglycerol (R05164, EC 2.4.1.208). Catalysed by 1,2-diacylglycerol-3-alpha-glucose alpha-1,2-glucosyltransferase: C269_07115.
* alpha-Kojibiosyldiacylglycerol => Glycerophosphoglycoglycerolipid. Phosphatidylglycerol + alpha-Kojibiosyldiacylglycerol <=> 1,2-Diacyl-sn-glycerol + Glycerophosphoglycoglycerolipid (R10849, EC 2.7.8.20). Catalysed by lipoteichoic acid synthase: C269_07100, C269_08925.
* Glycerol <=> Glycerone. Glycerol + NAD+ <=> Glycerone + NADH + H+ (R01034, EC 1.1.1.6). Catalysed by glycerol dehydrogenase: C269_02270.
* D-Glyceraldehyde <=> D-Glycerate. D-Glyceraldehyde + NAD+ + H2O <=> D-Glycerate + NADH + H+ (R01752, EC 1.2.1.3). Catalysed by aldehyde dehydrogenase (NAD+): C269_04715.
* Acyl-[acyl-carrier protein] => Acyl phosphate. Acyl-[acyl-carrier protein] + Orthophosphate <=> Acyl phosphate + Acyl-carrier protein (R12240, EC 2.3.1.274). Catalysed by phosphate acyltransferase: C269_06775.
